Pathway: Pinene, camphor and geraniol degradation - Anoxybacillus gonensis
KEGG pathway agn00907
Organism: Anoxybacillus gonensis (Prokaryotes > Bacteria > Bacilli > Anoxybacillus)
Derived from the reference map by orthology, which does not show that the pathway is active here.
Only part of this genome's gene assignments is listed here.
Class: Metabolism > Metabolism of terpenoids and polyketides

[Reactions]
3-Hydroxy-3-(4-methylpent-3-en-1-yl)glutaryl-CoA => 7-Methyl-3-oxo-6-octenoyl-CoA. 3-Hydroxy-3-(4-methylpent-3-en-1-yl)glutaryl-CoA <=> 7-Methyl-3-oxo-6-octenoyl-CoA + Acetate (R08090, EC 4.1.3.4). Catalysed by hydroxymethylglutaryl-CoA lyase: AFK25_01025.
7-Methyl-3-oxo-6-octenoyl-CoA => 5-Methylhex-4-enoyl-CoA. 7-Methyl-3-oxo-6-octenoyl-CoA + CoA <=> 5-Methylhex-4-enoyl-CoA + Acetyl-CoA (R08091, EC 2.3.1.16). Catalysed by acetyl-CoA acyltransferase: AFK25_06835, AFK25_12805.
5-Methyl-3-oxo-4-hexenoyl-CoA => 3-Methylcrotonyl-CoA. 5-Methyl-3-oxo-4-hexenoyl-CoA + CoA <=> 3-Methylcrotonyl-CoA + Acetyl-CoA (R08095, EC 2.3.1.16). Catalysed by acetyl-CoA acyltransferase: AFK25_06835, AFK25_12805.
